Alanine and Aspartate Metabolism in Sporolactobacillus terrae DSM 11697
Subsystem of EMBL GEMs Sporolactobacillus terrae DSM 11697, a genome-scale metabolic model of Sporolactobacillus terrae DSM 11697. It holds 7 reactions and 9 genes.
The model file names no subsystems; reactions are grouped by the subsystem or pathway that their identifiers have in BiGG, VMH, KEGG or MetaCyc, so a group may be only a fragment of its pathway.

1. Alanine racemase (ALAR), EC 5.1.1.1
   L-Alanine <=> D-Alanine  (cytosol)
   Genes: WP_028975633.1

2. L-alanine transaminase (ALATA_L), EC 2.6.1.2
   2-Oxoglutarate + L-Alanine <=> L-Glutamate + Pyruvate  (cytosol)
   Genes: WP_028975601.1

3. Aspartate transaminase (ASPTA), EC 2.6.1.1
   2-Oxoglutarate + L-Aspartate <=> L-Glutamate + Oxaloacetate  (cytosol)
   Genes: WP_028975581.1 or WP_028976924.1

4. L-asparaginase (ASNN), EC 3.5.1.38
   L-Asparagine + H2O => L-Aspartate + Ammonium  (cytosol)
   Genes: WP_028976979.1

5. Asparagine synthase (glutamine-hydrolysing) (ASNS1), EC 6.3.5.4
   L-Aspartate + ATP + L-Glutamine + H2O => AMP + L-Asparagine + L-Glutamate + H+ + Diphosphate  (cytosol)
   Genes: WP_028976048.1 or WP_028976121.1

6. L-aspartate oxidase (ASPO1), EC 1.4.3.2
   L-Aspartate + H2O + O2 => Hydrogen peroxide + Ammonium + Oxaloacetate  (cytosol)
   Genes: WP_028975761.1

7. L-aspartase (ASPT), EC 4.3.1.1
   L-Aspartate => Fumarate + Ammonium  (cytosol)
   Genes: WP_051578031.1